Organism: Aspergillus novoparasiticus. Proteins placed by automatic annotation (unreviewed entries).

Sub-pathway: allantoate from (S)-allantoin
Step 1 of 1: allantoinase (EC 3.5.2.5). Genes: BDV33DRAFT_87412 (A0A5N6EW30)
  (S)-allantoin + H2O = allantoate + H(+) [RHEA:17029]

Pathway: (S)-allantoin degradation (nitrogen metabolism) in Aspergillus novoparasiticus.
